Quorum sensing - Pauljensenia hongkongensis
KEGG pathway phon02024
Organism: Pauljensenia hongkongensis (Prokaryotes > Bacteria > Actinomycetota > Pauljensenia)
The steps and any description are KEGG's general ones. This genome's genes are matched to them by orthology.
Only part of this genome's gene assignments is listed here.
Class: Cellular Processes > Cellular community - prokaryotes

Quorum sensing (QS) is a regulatory system that allows bacteria to share information about cell density and adjust gene expression accordingly. All QS bacteria produce and release chemical signal molecules called autoinducers (AIs) that increase in concentration as a function of cell density. The most commonly studied AIs belong to one of the following three categories: acylated homoserine lactones, also referred to as AI-1, used by Gram-negative bacteria; peptide signals, used by Gram-positive bacteria; and AI-2, used by both Gram-negative and Gram-positive bacteria. QS can be divided into at least 4 steps: production of AIs by the bacterial cell; release of AIs, either actively or passively, into the surrounding environment; recognition of AIs by specific receptors; and leading to changes in gene regulation once they exceed a threshold concentration. The processes controlled by QS include virulence, competence, conjugation, antibiotic production, motility, sporulation, and biofilm formation.

## Genes
BH719_02550: ABC transporter ATP-binding protein [K02031]
BH719_00335: diguanylate cyclase [K02033]
BH719_02560: ABC transporter permease [K02033]
BH719_00330: peptide ABC transporter permease [K02034]
BH719_02555: ABC transporter permease [K02034]
BH719_00340: peptide ABC transporter substrate-binding protein [K02035]
BH719_02565: ABC transporter substrate-binding protein [K02035]
BH719_08620: ABC transporter substrate-binding protein [K02035]
BH719_07490: ABC transporter ATP-binding protein [K10823]
BH719_05955: Crp/Fnr family transcriptional regulator [K10914]
BH719_07505: ABC transporter substrate-binding protein [K15580]
BH719_07500: ABC transporter permease [K15581]
BH719_07495: peptide ABC transporter permease [K15582]
